# levorphanol pharmacodynamics pathway

Organism: Chlorocebus sabaeus
Source: Rat Genome Database Pathway Ontology annotations
Evidence codes: ISO sequence orthology

The pathway of levorphanol-target interaction and of the biochemical or physiological responses to drug. The drug acts primarily as a mu-receptor agonist, but it can be an agonist or antagonist for several other receptors. Genetic variations can cause differences in the response of the organism to the drug.

Genes annotated directly: ISO from SMPDB (30):
- ATP1B3 (ATPase Na+/K+ transporting subunit beta 3)
- CACNB1 (calcium voltage-gated channel auxiliary subunit beta 1)
- SLC6A3 (solute carrier family 6 member 3)
- ATP1A4 (ATPase Na+/K+ transporting subunit alpha 4)
- SLC6A4 (solute carrier family 6 member 4)
- SLC6A2 (solute carrier family 6 member 2)
- GRIN2A (glutamate ionotropic receptor NMDA type subunit 2A)
- ATP1B1 (ATPase Na+/K+ transporting subunit beta 1)
- SCN10A (sodium voltage-gated channel alpha subunit 10)
- FXYD2 (FXYD domain containing ion transport regulator 2)
- SCN1B (sodium voltage-gated channel beta subunit 1)
- CHRNA4 (cholinergic receptor nicotinic alpha 4 subunit)
- CACNA2D2 (calcium voltage-gated channel auxiliary subunit alpha2delta 2)
- ATP1A2 (ATPase Na+/K+ transporting subunit alpha 2)
- DRD1 (dopamine receptor D1)
- ATP1A3 (ATPase Na+/K+ transporting subunit alpha 3)
- CHRNB2 (cholinergic receptor nicotinic beta 2 subunit)
- CACNA1A (calcium voltage-gated channel subunit alpha1 A)
- HTR1A (5-hydroxytryptamine receptor 1A)
- ADRA1A (adrenoceptor alpha 1A)
- GRIN1 (glutamate ionotropic receptor NMDA type subunit 1)
- ATP1B2 (ATPase Na+/K+ transporting subunit beta 2)
- OPRM1 (opioid receptor mu 1)
- ATP1A1 (ATPase Na+/K+ transporting subunit alpha 1)
- KCNIP2 (potassium voltage-gated channel interacting protein 2)
- GRIN3A (glutamate ionotropic receptor NMDA type subunit 3A)
- KCND2 (potassium voltage-gated channel subfamily D member 2)
- PCSK2 (proprotein convertase subtilisin/kexin type 2)
- ATP1B4 (ATPase Na+/K+ transporting family member beta 4)
- POMC (proopiomelanocortin)

Identifier: PW:0002556
Parent terms: is a levorphanol drug pathway
